Tetrahydrofolate interconversion in Tersicoccus phoenicis

Class: One-carbon metabolism. Proteins placed by automatic annotation (unreviewed entries).

Member: glycine hydroxymethyltransferase (EC 2.1.2.1). Genes: glyA (BKD30_14775, A0A1R1L6F7), glyA (BKD30_13940, A0A1R1L737)
  (6R)-5,10-methylene-5,6,7,8-tetrahydrofolate + glycine + H2O = (6S)-5,6,7,8-tetrahydrofolate + L-serine [RHEA:15481]
Member: formate--tetrahydrofolate ligase (EC 6.3.4.3). Genes: fhs (BKD30_03380, A0A1R1LJG9)
  (6S)-5,6,7,8-tetrahydrofolate + formate + ATP = (6R)-10-formyltetrahydrofolate + ADP + phosphate [RHEA:20221]
